L-phenylalanine biosynthesis in Actinomadura physcomitrii

Class: Amino-acid biosynthesis. Proteins placed by automatic annotation (unreviewed entries).

Sub-pathway: phenylpyruvate from prephenate
Step 1 of 1: prephenate dehydratase (EC 4.2.1.51). Genes: pheA (F8568_014160, A0A6I4M7B5)
  prephenate + H(+) = 3-phenylpyruvate + CO2 + H2O [RHEA:21648]
